Organism: Paenibacillus albus. Proteins placed by automatic annotation (unreviewed entries).

Other members. Genes: EJC50_21855 (A0A3S9A8I5)

Pathway: hopanoid biosynthesis (secondary metabolite biosynthesis) in Paenibacillus albus.
